A KEGG organism pathway
Organism: Brevundimonas subvibrioides (Prokaryotes > Bacteria > Alphaproteobacteria > Brevundimonas)
Derived from the reference map by orthology, which does not show that the pathway is active here.

Reaction sequence 1 (genes listed for only part of it)
Step 1: Palmitoyl-CoA => trans-Hexadec-2-enoyl-CoA. Palmitoyl-CoA + FAD <=> trans-Hexadec-2-enoyl-CoA + FADH2 (R01279, EC 1.3.8.7, 1.3.8.8). Catalysed by acyl-CoA dehydrogenase: Bresu_1735; long-chain-acyl-CoA dehydrogenase: Bresu_0831.
Step 2: trans-Hexadec-2-enoyl-CoA <=> (S)-3-Hydroxyhexadecanoyl-CoA. (S)-3-Hydroxyhexadecanoyl-CoA <=> trans-Hexadec-2-enoyl-CoA + H2O (R04738, EC 4.2.1.17). Catalysed by 3-hydroxyacyl-CoA dehydrogenase / enoyl-CoA hydratase / 3-hydroxybutyryl-CoA epimerase: Bresu_0610.
Step 3: (S)-3-Hydroxyhexadecanoyl-CoA <=> 3-Oxopalmitoyl-CoA. (S)-3-Hydroxyhexadecanoyl-CoA + NAD+ <=> 3-Oxopalmitoyl-CoA + NADH + H+ (R04737, EC 1.1.1.35). Catalysed by 3-hydroxyacyl-CoA dehydrogenase / enoyl-CoA hydratase / 3-hydroxybutyryl-CoA epimerase: Bresu_0610.
Step 4: 3-Oxopalmitoyl-CoA <=> Tetradecanoyl-CoA + Acetyl-CoA. Tetradecanoyl-CoA + Acetyl-CoA <=> CoA + 3-Oxopalmitoyl-CoA (R03991, EC 2.3.1.16). Catalysed by acetyl-CoA acyltransferase: Bresu_0761.
Step 5: Tetradecanoyl-CoA => trans-Tetradec-2-enoyl-CoA. Tetradecanoyl-CoA + FAD <=> trans-Tetradec-2-enoyl-CoA + FADH2 (R03990, EC 1.3.8.7, 1.3.8.8). Catalysed by acyl-CoA dehydrogenase: Bresu_1735; long-chain-acyl-CoA dehydrogenase: Bresu_0831.
Step 6: trans-Tetradec-2-enoyl-CoA <=> (S)-3-Hydroxytetradecanoyl-CoA. (S)-3-Hydroxytetradecanoyl-CoA <=> trans-Tetradec-2-enoyl-CoA + H2O (R04740, EC 4.2.1.17). Catalysed by 3-hydroxyacyl-CoA dehydrogenase / enoyl-CoA hydratase / 3-hydroxybutyryl-CoA epimerase: Bresu_0610.
Step 7: (S)-3-Hydroxytetradecanoyl-CoA <=> 3-Oxotetradecanoyl-CoA. (S)-3-Hydroxytetradecanoyl-CoA + NAD+ <=> 3-Oxotetradecanoyl-CoA + NADH (R04739, EC 1.1.1.35). Catalysed by 3-hydroxyacyl-CoA dehydrogenase / enoyl-CoA hydratase / 3-hydroxybutyryl-CoA epimerase: Bresu_0610.
Step 8: 3-Oxotetradecanoyl-CoA <=> Lauroyl-CoA + Acetyl-CoA. Lauroyl-CoA + Acetyl-CoA <=> CoA + 3-Oxotetradecanoyl-CoA (R03858, EC 2.3.1.16). Catalysed by acetyl-CoA acyltransferase: Bresu_0761.
Step 9: Lauroyl-CoA => 2-trans-Dodecenoyl-CoA. Lauroyl-CoA + FAD <=> 2-trans-Dodecenoyl-CoA + FADH2 (R03857, EC 1.3.8.7, 1.3.8.8). Catalysed by acyl-CoA dehydrogenase: Bresu_1735; long-chain-acyl-CoA dehydrogenase: Bresu_0831.
Step 10: 2-trans-Dodecenoyl-CoA <=> (S)-3-Hydroxydodecanoyl-CoA. (S)-3-Hydroxydodecanoyl-CoA <=> 2-trans-Dodecenoyl-CoA + H2O (R04170, EC 4.2.1.17). Catalysed by 3-hydroxyacyl-CoA dehydrogenase / enoyl-CoA hydratase / 3-hydroxybutyryl-CoA epimerase: Bresu_0610.
Step 11: (S)-3-Hydroxydodecanoyl-CoA <=> 3-Oxododecanoyl-CoA. (S)-3-Hydroxydodecanoyl-CoA + NAD+ <=> 3-Oxododecanoyl-CoA + NADH + H+ (R04741, EC 1.1.1.35). Catalysed by 3-hydroxyacyl-CoA dehydrogenase / enoyl-CoA hydratase / 3-hydroxybutyryl-CoA epimerase: Bresu_0610.
Step 12: 3-Oxododecanoyl-CoA <=> Decanoyl-CoA + Acetyl-CoA. Decanoyl-CoA + Acetyl-CoA <=> CoA + 3-Oxododecanoyl-CoA (R04742, EC 2.3.1.16). Catalysed by acetyl-CoA acyltransferase: Bresu_0761.
Step 13: Decanoyl-CoA => trans-Dec-2-enoyl-CoA. Decanoyl-CoA + FAD <=> trans-Dec-2-enoyl-CoA + FADH2 (R04754, EC 1.3.8.7, 1.3.8.8). Catalysed by acyl-CoA dehydrogenase: Bresu_1735; long-chain-acyl-CoA dehydrogenase: Bresu_0831.
Step 14: trans-Dec-2-enoyl-CoA <=> (S)-Hydroxydecanoyl-CoA. (S)-Hydroxydecanoyl-CoA <=> trans-Dec-2-enoyl-CoA + H2O (R04744, EC 4.2.1.17). Catalysed by 3-hydroxyacyl-CoA dehydrogenase / enoyl-CoA hydratase / 3-hydroxybutyryl-CoA epimerase: Bresu_0610.
Step 15: (S)-Hydroxydecanoyl-CoA <=> 3-Oxodecanoyl-CoA. Reaction R04743. No gene is listed for this step.
Step 16: 3-Oxodecanoyl-CoA <=> Octanoyl-CoA + Acetyl-CoA. Octanoyl-CoA + Acetyl-CoA <=> CoA + 3-Oxodecanoyl-CoA (R03778, EC 2.3.1.16). Catalysed by acetyl-CoA acyltransferase: Bresu_0761.
Step 17: Octanoyl-CoA => trans-Oct-2-enoyl-CoA. Octanoyl-CoA + FAD <=> trans-Oct-2-enoyl-CoA + FADH2 (R03777, EC 1.3.8.7, 1.3.8.8). Catalysed by acyl-CoA dehydrogenase: Bresu_1735; long-chain-acyl-CoA dehydrogenase: Bresu_0831.
Step 18: trans-Oct-2-enoyl-CoA <=> (S)-3-Hydroxyoctanoyl-CoA. (S)-3-Hydroxyoctanoyl-CoA <=> trans-Oct-2-enoyl-CoA + H2O (R04746, EC 4.2.1.17). Catalysed by 3-hydroxyacyl-CoA dehydrogenase / enoyl-CoA hydratase / 3-hydroxybutyryl-CoA epimerase: Bresu_0610.
Step 19: (S)-3-Hydroxyoctanoyl-CoA <=> 3-Oxooctanoyl-CoA. (S)-3-Hydroxyoctanoyl-CoA + NAD+ <=> 3-Oxooctanoyl-CoA + NADH + H+ (R04745, EC 1.1.1.35). Catalysed by 3-hydroxyacyl-CoA dehydrogenase / enoyl-CoA hydratase / 3-hydroxybutyryl-CoA epimerase: Bresu_0610.
Step 20: 3-Oxooctanoyl-CoA <=> Hexanoyl-CoA + Acetyl-CoA. Hexanoyl-CoA + Acetyl-CoA <=> CoA + 3-Oxooctanoyl-CoA (R04747, EC 2.3.1.16). Catalysed by acetyl-CoA acyltransferase: Bresu_0761.
Step 21: Hexanoyl-CoA => trans-Hex-2-enoyl-CoA. Hexanoyl-CoA + FAD <=> trans-Hex-2-enoyl-CoA + FADH2 (R04751, EC 1.3.8.7, 1.3.8.8). Catalysed by acyl-CoA dehydrogenase: Bresu_1735; long-chain-acyl-CoA dehydrogenase: Bresu_0831.
Step 22: trans-Hex-2-enoyl-CoA <=> (S)-Hydroxyhexanoyl-CoA. (S)-Hydroxyhexanoyl-CoA <=> trans-Hex-2-enoyl-CoA + H2O (R04749, EC 4.2.1.17). Catalysed by 3-hydroxyacyl-CoA dehydrogenase / enoyl-CoA hydratase / 3-hydroxybutyryl-CoA epimerase: Bresu_0610.
Step 23: (S)-Hydroxyhexanoyl-CoA <=> 3-Oxohexanoyl-CoA. (S)-Hydroxyhexanoyl-CoA + NAD+ <=> 3-Oxohexanoyl-CoA + NADH + H+ (R04748, EC 1.1.1.35). Catalysed by 3-hydroxyacyl-CoA dehydrogenase / enoyl-CoA hydratase / 3-hydroxybutyryl-CoA epimerase: Bresu_0610.
Step 24: 3-Oxohexanoyl-CoA <=> Butanoyl-CoA + Acetyl-CoA. Acetyl-CoA + Butanoyl-CoA <=> CoA + 3-Oxohexanoyl-CoA (R01177, EC 2.3.1.16, 2.3.1.9). Catalysed by acetyl-CoA C-acetyltransferase: Bresu_0609, Bresu_0761, Bresu_2043, Bresu_1439, Bresu_3227.
Step 25: Butanoyl-CoA => Crotonoyl-CoA. Butanoyl-CoA + FAD <=> FADH2 + Crotonoyl-CoA (R01175, EC 1.3.8.7). Catalysed by acyl-CoA dehydrogenase: Bresu_1735.
Step 26: Crotonoyl-CoA <=> (S)-3-Hydroxybutanoyl-CoA. (S)-3-Hydroxybutanoyl-CoA <=> Crotonoyl-CoA + H2O (R03026, EC 4.2.1.17). Catalysed by 3-hydroxyacyl-CoA dehydrogenase / enoyl-CoA hydratase / 3-hydroxybutyryl-CoA epimerase: Bresu_0610.
Step 27: (S)-3-Hydroxybutanoyl-CoA <=> Acetoacetyl-CoA. (S)-3-Hydroxybutanoyl-CoA + NAD+ <=> Acetoacetyl-CoA + NADH + H+ (R01975, EC 1.1.1.35). Catalysed by 3-hydroxyacyl-CoA dehydrogenase / enoyl-CoA hydratase / 3-hydroxybutyryl-CoA epimerase: Bresu_0610.
Step 28: Acetoacetyl-CoA <=> Acetyl-CoA. 2 Acetyl-CoA <=> CoA + Acetoacetyl-CoA (R00238, EC 2.3.1.16, 2.3.1.9). Catalysed by acetyl-CoA C-acetyltransferase: Bresu_0609, Bresu_0761, Bresu_2043, Bresu_1439, Bresu_3227.

Further reactions
* (S)-3-Hydroxybutanoyl-CoA <=> (R)-3-Hydroxybutanoyl-CoA (R03276, EC 5.1.2.3). Catalysed by 3-hydroxyacyl-CoA dehydrogenase / enoyl-CoA hydratase / 3-hydroxybutyryl-CoA epimerase: Bresu_0610.
* Acyl-carrier protein + Long-chain fatty acid <=> Long-chain acyl-[acyl-carrier protein]. ATP + Long-chain fatty acid + Acyl-carrier protein <=> AMP + Diphosphate + Long-chain acyl-[acyl-carrier protein] (R01406, EC 6.2.1.20). Catalysed by acyl-[acyl-carrier-protein]-phospholipid O-acyltransferase / long-chain-fatty-acid--[acyl-carrier-protein] ligase: Bresu_2364.
* Glutaryl-CoA => Crotonoyl-CoA. Glutaryl-CoA + FAD <=> FADH2 + Crotonoyl-CoA + CO2 (R02487, EC 1.3.8.6). Catalysed by glutaryl-CoA dehydrogenase: Bresu_0538.
* Primary alcohol <=> Aldehyde. Primary alcohol + NAD+ <=> Aldehyde + NADH + H+ (R00623, EC 1.1.1.1). Catalysed by S-(hydroxymethyl)glutathione dehydrogenase / alcohol dehydrogenase: Bresu_3128.
* Oxidized rubredoxin => Reduced rubredoxin. 2 Reduced rubredoxin + NAD+ + H+ <=> 2 Oxidized rubredoxin + NADH (R02000, EC 1.18.1.3). Catalysed by 3-phenylpropionate/trans-cinnamate dioxygenase ferredoxin reductase component: Bresu_1559.

Name of this pathway: Fatty acid degradation - Brevundimonas subvibrioides
KEGG pathway bsb00071
Class: Metabolism > Lipid metabolism

Modules complete in this genome
* beta-Oxidation (M00087)
